A KEGG organism pathway
Organism: Vicugna pacos (alpaca) (Eukaryotes > Animals > Mammals > Artiodactyla)
Genes are placed on KEGG's reference pathway by orthology. The organism may not use every step.

Reactions:
  cis-4-Hydroxy-D-proline => 1-Pyrroline-4-hydroxy-2-carboxylate. cis-4-Hydroxy-D-proline + Oxygen <=> 1-Pyrroline-4-hydroxy-2-carboxylate + Hydrogen peroxide (R04221, EC 1.4.3.3). Catalysed by D-amino-acid oxidase: DAO (102533416).
  D-Ornithine => 5-Amino-2-oxopentanoic acid. D-Ornithine + H2O + Oxygen <=> 5-Amino-2-oxopentanoic acid + Ammonia + Hydrogen peroxide (R02457, EC 1.4.3.3). Catalysed by D-amino-acid oxidase: DAO.
  D-Arginine => 5-Guanidino-2-oxopentanoate. D-Arginine + H2O + Oxygen <=> 5-Guanidino-2-oxopentanoate + Ammonia + Hydrogen peroxide (R02923, EC 1.4.3.3). Catalysed by D-amino-acid oxidase: DAO.
  D-Aspartate => Oxaloacetate. D-Aspartate + H2O + Oxygen <=> Oxaloacetate + Ammonia + Hydrogen peroxide (R00359, EC 1.4.3.1). Catalysed by D-aspartate oxidase: DDO (102535095).
  D-Glutamine => D-Glutamate. D-Glutamine + H2O <=> D-Glutamate + Ammonia (R01579, EC 3.5.1.2). Catalysed by glutaminase: GLS2 (102525525).
  D-Glutamate => 5-Oxo-D-proline. D-Glutamate <=> 5-Oxo-D-proline + H2O (R01583, EC 4.2.1.48). Catalysed by D-glutamate cyclase: DGLUCY (102529318).
  L-Serine <=> D-Serine (R00589, EC 5.1.1.18). Catalysed by serine racemase: SRR (102544894).
  D-Proline => 1-Pyrroline-2-carboxylate. D-Proline + Oxygen <=> 1-Pyrroline-2-carboxylate + Hydrogen peroxide (R02894, EC 1.4.3.3). Catalysed by D-amino-acid oxidase: DAO.

The pathway described above: D-Amino acid metabolism - Vicugna pacos (alpaca)
KEGG pathway vpc00470
Class: Metabolism > Metabolism of other amino acids
